CDP-diacylglycerol biosynthesis in Streptomyces tsukubensis NRRL18488

Class: Phospholipid metabolism. Proteins placed by automatic annotation (unreviewed entries).

Sub-pathway: CDP-diacylglycerol from sn-glycerol 3-phosphate
Step 3 of 3: phosphatidate cytidylyltransferase (EC 2.7.7.41). Genes: STSU_008605 (A0A7G3UE10)
  a 1,2-diacyl-sn-glycero-3-phosphate + CTP + H(+) = a CDP-1,2-diacyl-sn-glycerol + diphosphate [RHEA:16229]
